Organism: Bifidobacterium ruminantium. Proteins placed by automatic annotation (unreviewed entries).

Member. Genes: BRUM_1019 (A0A087D2Q2)
  1,2-di-(9Z-octadecenoyl)-sn-glycero-3-cytidine-5'-diphosphate + 1D-myo-inositol 3-phosphate = 1,2-di-(9Z-octadecenoyl)-sn-glycero-3-phospho-(1D-myo-inositol-3-phosphate) + CMP + H(+) [RHEA:61216]
  a CDP-1,2-diacyl-sn-glycerol + 1D-myo-inositol 3-phosphate = a 1,2-diacyl-sn-glycero-3-phospho-(1D-myo-inositol-3-phosphate) + CMP + H(+) [RHEA:60504]

Pathway: phosphatidylinositol phosphate biosynthesis (phospholipid metabolism) in Bifidobacterium ruminantium.
